A KEGG organism pathway
Organism: Pichia kudriavzevii (Eukaryotes > Fungi > Ascomycetes > Pichiomycetes)
Genes are placed on KEGG's reference pathway by orthology. The organism may not use every step.

Genes
- C5L36_0B00300: uncharacterized protein [K06685]
- C5L36_0B06170: uncharacterized protein [K02218; EC 2.7.11.1]
- C5L36_0A04910: uncharacterized protein [K02218; EC 2.7.11.1]
- C5L36_0A07240: uncharacterized protein [K20237]
- C5L36_0A08020: uncharacterized protein [K06684; EC 2.7.11.-]
- C5L36_0B04320: uncharacterized protein [K04409; EC 2.7.11.1]

The pathway described above: Hippo signaling pathway - multiple species - Pichia kudriavzevii
KEGG pathway pkz04392
Class: Environmental Information Processing > Signal transduction
